TRNA-queuosine biosynthesis in Flavobacterium aurantiibacter

Class: tRNA modification. Proteins placed by automatic annotation (unreviewed entries).

Member: tRNA-guanosine(34) preQ1 transglycosylase (EC 2.4.2.29). Genes: tgt (CHX27_14175, A0A255ZDT0)
  7-aminomethyl-7-carbaguanine + guanosine(34) in tRNA = 7-aminomethyl-7-carbaguanosine(34) in tRNA + guanine [RHEA:24104]
Member: S-adenosylmethionine:tRNA ribosyltransferase-isomerase (EC 2.4.99.17). Genes: queA (CHX27_06920, A0A255ZW14)
  7-aminomethyl-7-carbaguanosine(34) in tRNA + S-adenosyl-L-methionine = epoxyqueuosine(34) in tRNA + adenine + L-methionine + 2 H(+) [RHEA:32155]
Member: epoxyqueuosine reductase (EC 1.17.99.6). Genes: queG (CHX27_08870, A0A255ZS86)
  epoxyqueuosine(34) in tRNA + AH2 = queuosine(34) in tRNA + A + H2O [RHEA:32159]
